Glycerol degradation via glycerol kinase pathway in Ruegeria atlantica

Class: Polyol metabolism. Proteins placed by automatic annotation (unreviewed entries).

Sub-pathway: sn-glycerol 3-phosphate from glycerol
Step 1 of 1: glycerol kinase (EC 2.7.1.30). Genes: glpK (RUM4293_04016, A0A0P1E7Y6)
  glycerol + ATP = sn-glycerol 3-phosphate + ADP + H(+) [RHEA:21644]
